A KEGG organism pathway
Organism: Microbulbifer pacificus (Prokaryotes > Bacteria > other Gammaproteobacteria > Microbulbifer)
Genes are placed on KEGG's reference pathway by orthology. The organism may not use every step.

Reactions
  UDP-N-acetyl-alpha-D-glucosamine => UDP-N-acetyl-3-(1-carboxyvinyl)-D-glucosamine. Phosphoenolpyruvate + UDP-N-acetyl-alpha-D-glucosamine <=> UDP-N-acetyl-3-(1-carboxyvinyl)-D-glucosamine + Orthophosphate (R00660, EC 2.5.1.7). Catalysed by UDP-N-acetylglucosamine 1-carboxyvinyltransferase: murA (R5R33_04880).
  UDP-N-acetyl-3-(1-carboxyvinyl)-D-glucosamine => UDP-N-acetylmuramate. UDP-N-acetylmuramate + NAD+ <=> UDP-N-acetyl-3-(1-carboxyvinyl)-D-glucosamine + NADH + H+ (R03191, EC 1.3.1.98). Catalysed by UDP-N-acetylmuramate dehydrogenase: murB (R5R33_17685).
  UDP-N-acetylmuramate => UDP-N-acetylmuramoyl-L-alanine. ATP + UDP-N-acetylmuramate + L-Alanine <=> ADP + Orthophosphate + UDP-N-acetylmuramoyl-L-alanine (R03193, EC 6.3.2.8). Catalysed by UDP-N-acetylmuramate--alanine ligase: murC (R5R33_04710).
  UDP-N-acetylmuramoyl-L-alanine => UDP-N-acetylmuramoyl-L-alanyl-D-glutamate. ATP + UDP-N-acetylmuramoyl-L-alanine + D-Glutamate <=> ADP + Orthophosphate + UDP-N-acetylmuramoyl-L-alanyl-D-glutamate (R02783, EC 6.3.2.9). Catalysed by UDP-N-acetylmuramoylalanine--D-glutamate ligase: murD (R5R33_04725).
  UDP-N-acetylmuramoyl-L-alanyl-gamma-D-glutamyl-L-lysine + D-Alanyl-D-alanine => UDPMurNAc(oyl-L-Ala-D-gamma-Glu-L-Lys-D-Ala-D-Ala). ATP + UDP-N-acetylmuramoyl-L-alanyl-gamma-D-glutamyl-L-lysine + D-Alanyl-D-alanine <=> ADP + Orthophosphate + UDPMurNAc(oyl-L-Ala-D-gamma-Glu-L-Lys-D-Ala-D-Ala) (R04573, EC 6.3.2.10). Catalysed by UDP-N-acetylmuramoyl-tripeptide--D-alanyl-D-alanine ligase: murF (R5R33_04735).
  UDPMurNAc(oyl-L-Ala-D-gamma-Glu-L-Lys-D-Ala-D-Ala) + di-trans,poly-cis-Undecaprenyl phosphate => MurAc(oyl-L-Ala-D-gamma-Glu-L-Lys-D-Ala-D-Ala)-diphospho-undecaprenol. UDPMurNAc(oyl-L-Ala-D-gamma-Glu-L-Lys-D-Ala-D-Ala) + di-trans,poly-cis-Undecaprenyl phosphate <=> UMP + MurAc(oyl-L-Ala-D-gamma-Glu-L-Lys-D-Ala-D-Ala)-diphospho-undecaprenol (R05629, EC 2.7.8.13). Catalysed by phospho-N-acetylmuramoyl-pentapeptide-transferase: mraY (R5R33_04730).
  MurAc(oyl-L-Ala-D-gamma-Glu-L-Lys-D-Ala-D-Ala)-diphospho-undecaprenol => Undecaprenyl-diphospho-N-acetylmuramoyl-(N-acetylglucosamine)-L-alanyl-gamma-D-glutamyl-L-lysyl-D-alanyl-D-alanine. MurAc(oyl-L-Ala-D-gamma-Glu-L-Lys-D-Ala-D-Ala)-diphospho-undecaprenol + UDP-N-acetyl-alpha-D-glucosamine <=> Undecaprenyl-diphospho-N-acetylmuramoyl-(N-acetylglucosamine)-L-alanyl-gamma-D-glutamyl-L-lysyl-D-alanyl-D-alanine + UDP (R05662, EC 2.4.1.227). Catalysed by UDP-N-acetylglucosamine--N-acetylmuramyl-(pentapeptide) pyrophosphoryl-undecaprenol N-acetylglucosamine transferase: murG (R5R33_04715).
  UDP-N-acetylmuramoyl-L-alanyl-D-glutamate => UDP-N-acetylmuramoyl-L-alanyl-gamma-D-glutamyl-meso-2,6-diaminopimelate. ATP + UDP-N-acetylmuramoyl-L-alanyl-D-glutamate + meso-2,6-Diaminoheptanedioate <=> ADP + Orthophosphate + UDP-N-acetylmuramoyl-L-alanyl-gamma-D-glutamyl-meso-2,6-diaminopimelate (R02788, EC 6.3.2.13). Catalysed by UDP-N-acetylmuramoyl-L-alanyl-D-glutamate--2,6-diaminopimelate ligase: R5R33_04740.
  UDP-N-acetylmuramoyl-L-alanyl-gamma-D-glutamyl-meso-2,6-diaminopimelate + D-Alanyl-D-alanine => UDP-N-acetylmuramoyl-L-alanyl-D-glutamyl-6-carboxy-L-lysyl-D-alanyl-D-alanine. ATP + UDP-N-acetylmuramoyl-L-alanyl-gamma-D-glutamyl-meso-2,6-diaminopimelate + D-Alanyl-D-alanine <=> ADP + Orthophosphate + UDP-N-acetylmuramoyl-L-alanyl-D-glutamyl-6-carboxy-L-lysyl-D-alanyl-D-alanine (R04617, EC 6.3.2.10). Catalysed by UDP-N-acetylmuramoyl-tripeptide--D-alanyl-D-alanine ligase: murF.
  UDP-N-acetylmuramoyl-L-alanyl-D-glutamyl-6-carboxy-L-lysyl-D-alanyl-D-alanine + di-trans,poly-cis-Undecaprenyl phosphate => Undecaprenyl-diphospho-N-acetylmuramoyl-L-alanyl-D-glutamyl-meso-2,6-diaminopimeloyl-D-alanyl-D-alanine. UDP-N-acetylmuramoyl-L-alanyl-D-glutamyl-6-carboxy-L-lysyl-D-alanyl-D-alanine + di-trans,poly-cis-Undecaprenyl phosphate <=> UMP + Undecaprenyl-diphospho-N-acetylmuramoyl-L-alanyl-D-glutamyl-meso-2,6-diaminopimeloyl-D-alanyl-D-alanine (R05630, EC 2.7.8.13). Catalysed by phospho-N-acetylmuramoyl-pentapeptide-transferase: mraY.
  Undecaprenyl-diphospho-N-acetylmuramoyl-L-alanyl-D-glutamyl-meso-2,6-diaminopimeloyl-D-alanyl-D-alanine => Undecaprenyl-diphospho-N-acetylmuramoyl-(N-acetylglucosamine)-L-alanyl-D-glutamyl-meso-2,6-diaminopimeloyl-D-alanyl-D-alanine. Undecaprenyl-diphospho-N-acetylmuramoyl-L-alanyl-D-glutamyl-meso-2,6-diaminopimeloyl-D-alanyl-D-alanine + UDP-N-acetyl-alpha-D-glucosamine <=> Undecaprenyl-diphospho-N-acetylmuramoyl-(N-acetylglucosamine)-L-alanyl-D-glutamyl-meso-2,6-diaminopimeloyl-D-alanyl-D-alanine + UDP (R05032, EC 2.4.1.227). Catalysed by UDP-N-acetylglucosamine--N-acetylmuramyl-(pentapeptide) pyrophosphoryl-undecaprenol N-acetylglucosamine transferase: murG.
  UDP-N-acetyl-3-(1-carboxyvinyl)-D-glucosamine => UDP-N-acetylmuramate. UDP-N-acetylmuramate + NADP+ <=> UDP-N-acetyl-3-(1-carboxyvinyl)-D-glucosamine + NADPH + H+ (R03192, EC 1.3.1.98). Catalysed by UDP-N-acetylmuramate dehydrogenase: murB.
  D-Alanine <=> D-Alanyl-D-alanine. ATP + 2 D-Alanine <=> ADP + Orthophosphate + D-Alanyl-D-alanine (R01150, EC 6.3.2.4). Catalysed by D-alanine-D-alanine ligase: R5R33_12540.
  trans,trans-Farnesyl diphosphate => di-trans,poly-cis-Undecaprenyl diphosphate. trans,trans-Farnesyl diphosphate + 8 Isopentenyl diphosphate <=> di-trans,poly-cis-Undecaprenyl diphosphate + 8 Diphosphate (R06447, EC 2.5.1.31). Catalysed by undecaprenyl diphosphate synthase: uppS (R5R33_03530).
  di-trans,poly-cis-Undecaprenyl diphosphate => di-trans,poly-cis-Undecaprenyl phosphate. di-trans,poly-cis-Undecaprenyl diphosphate + H2O <=> di-trans,poly-cis-Undecaprenyl phosphate + Orthophosphate (R05627, EC 3.6.1.27). Catalysed by undecaprenyl-diphosphatase: R5R33_02570; undecaprenyl-diphosphatase: R5R33_03880.

Other genes on the map
  mtgA (R5R33_08960): monofunctional biosynthetic peptidoglycan transglycosylase [K03814; EC 2.4.99.28]
  R5R33_08470: penicillin-binding protein 1A [K05366; EC 2.4.99.28, 3.4.16.4]
  mrcB (R5R33_07350): penicillin-binding protein 1B [K05365; EC 2.4.99.28, 3.4.16.4]
  mrdA (R5R33_14435): penicillin-binding protein 2 [K05515; EC 3.4.16.4]
  R5R33_04745: penicillin-binding transpeptidase domain-containing protein [K03587; EC 3.4.16.4]
  R5R33_14455: D-alanyl-D-alanine carboxypeptidase family protein [K07258; EC 3.4.16.4]
  pbp4b (R5R33_09785): penicillin binding protein PBP4B [K21469; EC 3.4.16.4]

Name of this pathway: Peptidoglycan biosynthesis - Microbulbifer pacificus
KEGG pathway mpaf00550
Class: Metabolism > Glycan biosynthesis and metabolism
